Selenocysteinyl-tRNA(Sec) biosynthesis in Candidatus Pseudothioglobus singularis PS1

Class: Aminoacyl-tRNA biosynthesis. Proteins placed by automatic annotation (unreviewed entries).

Sub-pathway: L-seryl-tRNA(Sec) from L-serine and tRNA(Sec)
Step 1 of 1: serine--tRNA ligase (EC 6.1.1.11). Genes: serS (W908_07775, A0A0M4M3S5)
  tRNA(Sec) + L-serine + ATP = L-seryl-tRNA(Sec) + AMP + diphosphate + H(+) [RHEA:42580]
  tRNA(Ser) + L-serine + ATP = L-seryl-tRNA(Ser) + AMP + diphosphate + H(+) [RHEA:12292]
